Organism: Tenacibaculum maritimum NCIMB 2154. Proteins placed by automatic annotation (unreviewed entries).

Sub-pathway: S-adenosyl-L-methionine from L-methionine
Step 1 of 1: methionine adenosyltransferase (EC 2.5.1.6). Genes: metK (MARIT_2599, A0A2H1EC69)
  L-methionine + ATP + H2O = S-adenosyl-L-methionine + phosphate + diphosphate [RHEA:21080]

Pathway: S-adenosyl-L-methionine biosynthesis (amino-acid biosynthesis) in Tenacibaculum maritimum NCIMB 2154.
